Fatty acid biosynthesis in Hydrocarboniphaga effusa AP103

Class: Lipid metabolism. Proteins placed by automatic annotation (unreviewed entries).

Member: enoyl-[acyl-carrier-protein] reductase (NADH) (EC 1.3.1.9); trans-2-enoyl-CoA reductase (NAD(+)) (EC 1.3.1.44). Genes: fabV (WQQ_40000, I8T4D1)
  a 2,3-saturated acyl-[ACP] + NAD(+) = a (2E)-enoyl-[ACP] + NADH + H(+) [RHEA:10240]
  a 2,3-saturated acyl-CoA + NAD(+) = a (2E)-enoyl-CoA + NADH + H(+) [RHEA:18177]
Member: beta-ketoacyl-[acyl-carrier-protein] synthase III (EC 2.3.1.180). Genes: fabH (WQQ_40400, I8T150)
  malonyl-[ACP] + acetyl-CoA + H(+) = 3-oxobutanoyl-[ACP] + CO2 + CoA [RHEA:12080]
Member: 3-oxoacyl-[acyl-carrier-protein] reductase (EC 1.1.1.100). Genes: WQQ_40740 (I7Z774)
  a (3R)-hydroxyacyl-[ACP] + NADP(+) = a 3-oxoacyl-[ACP] + NADPH + H(+) [RHEA:17397]
Member: beta-ketoacyl-[acyl-carrier-protein] synthase I (EC 2.3.1.41); beta-ketoacyl-[acyl-carrier-protein] synthase II (EC 2.3.1.179). Genes: WQQ_40760 (I8HWE2)
  a fatty acyl-[ACP] + malonyl-[ACP] + H(+) = a 3-oxoacyl-[ACP] + holo-[ACP] + CO2 [RHEA:22836]
  (9Z)-hexadecenoyl-[ACP] + malonyl-[ACP] + H(+) = 3-oxo-(11Z)-octadecenoyl-[ACP] + holo-[ACP] + CO2 [RHEA:55040]
Other members. Genes: WQQ_08510 (I7ZFM3), WQQ_00230 (I8I230), acpP (WQQ_40750, I8T177), WQQ_00220 (I8T7E3), WQQ_00350 (I8T821)
